Pavir.5KG667500 targets
Panicum virgatum, PlantRegMap

Method: promoter motif matches that lie in conserved elements or pass the FunTFBS conservation filter

Targets with a functional binding site (FunTFBS) (298):
Pavir.J766500, Pavir.8NG354500, Pavir.6KG285700, Pavir.1NG062500, Pavir.1NG508700, Pavir.2KG229500, Pavir.5KG342400, Pavir.3KG376900, Pavir.9NG603300, Pavir.9NG750900, Pavir.4KG046700, Pavir.1KG428600, Pavir.5NG295900, Pavir.7KG243500, Pavir.4KG039200, Pavir.9NG302200, Pavir.4NG196900, Pavir.3KG502000, Pavir.J427500, Pavir.7KG374200, Pavir.5NG165900, Pavir.7KG344600, Pavir.J078000, Pavir.2KG206800, Pavir.3NG122100,
Pavir.2KG326700, Pavir.9NG603400, Pavir.4NG126700, Pavir.2NG347200, Pavir.1NG038900, Pavir.5NG439600, Pavir.2KG290500, Pavir.9NG569400, Pavir.2KG593200, Pavir.7NG163300, Pavir.7NG237300, Pavir.5NG227900, Pavir.7NG308900, Pavir.9NG326200, Pavir.2KG034500, Pavir.7KG042000, Pavir.8KG202600, Pavir.2NG415800, Pavir.8NG097700, Pavir.6NG010400, Pavir.9NG058400, Pavir.2KG426800, Pavir.9NG689300, Pavir.9KG059200, Pavir.6KG220300,
Pavir.9KG046300, Pavir.6NG060900, Pavir.6NG081700, Pavir.9KG399200, Pavir.3NG119800, Pavir.5KG652200, Pavir.6NG143700, Pavir.2NG365200, Pavir.6KG093900, Pavir.5NG316600, Pavir.5NG410200, Pavir.7NG322400, Pavir.4NG221100, Pavir.1NG028600, Pavir.5KG639200, Pavir.9NG842500, Pavir.2KG550500, Pavir.9KG388600, Pavir.4KG067800, Pavir.2NG293200, Pavir.1NG282000, Pavir.9NG710500, Pavir.5KG477200, Pavir.1NG402700, Pavir.4NG336900,
Pavir.9KG042000, Pavir.7NG333800, Pavir.J555100, Pavir.3KG174900, Pavir.9KG171600, Pavir.1NG536200, Pavir.2NG454800, Pavir.5NG392300, Pavir.9KG267600, Pavir.1NG083000, Pavir.2NG439600, Pavir.6NG351500, Pavir.7KG115800, Pavir.5NG444900, Pavir.J384600, Pavir.3KG344200, Pavir.9NG411400, Pavir.9KG115100, Pavir.6NG353100, Pavir.6KG374100, Pavir.5KG279300, Pavir.6KG296200, Pavir.2KG553800, Pavir.2KG582900, Pavir.6KG335900,
Pavir.6KG273100, Pavir.5KG603300, Pavir.7KG297900, Pavir.6NG363700, Pavir.6KG089500, Pavir.9NG034900, Pavir.4NG284700, Pavir.J697100, Pavir.7NG102300, Pavir.9NG717000, Pavir.9KG174200, Pavir.1KG225300, Pavir.4NG246000, Pavir.3KG505500, Pavir.5NG613000, Pavir.6KG311400, Pavir.J379900, Pavir.6KG192100, Pavir.9NG585000, Pavir.5KG665400, Pavir.2KG157100, Pavir.5NG453500, Pavir.3NG325700, Pavir.4KG081100, Pavir.7NG308800,
Pavir.3KG323800, Pavir.8KG063100, Pavir.9NG197400, Pavir.6KG179800, Pavir.1KG079600, Pavir.6NG045300, Pavir.1NG280700, Pavir.2KG161700, Pavir.1NG504500, Pavir.5KG478300, Pavir.7KG250300, Pavir.4KG132800, Pavir.1NG173100, Pavir.3KG426800, Pavir.6NG133400, Pavir.1KG350400, Pavir.8NG288800, Pavir.J405800, Pavir.4NG158200, Pavir.7NG021000, Pavir.8NG280100, Pavir.9KG233800, Pavir.6KG356300, Pavir.6KG098400, Pavir.2KG077500,
Pavir.3NG234400, Pavir.5NG600000, Pavir.2KG480000, Pavir.9NG035000, Pavir.9KG233600, Pavir.3KG425200, Pavir.5NG095900, Pavir.7KG257000, Pavir.J554600, Pavir.9KG106300, Pavir.9KG074700, Pavir.3KG289000, Pavir.6KG114500, Pavir.9NG219600, Pavir.5NG383000, Pavir.5KG338300, Pavir.3KG014900, Pavir.6KG238100, Pavir.3KG222400, Pavir.9NG305800, Pavir.8NG127800, Pavir.3NG257600, Pavir.2KG554000, Pavir.J043400, Pavir.5NG153700,
Pavir.3NG049100, Pavir.5NG366000, Pavir.3KG382700, Pavir.J461700, Pavir.6KG098300, Pavir.7KG197100, Pavir.J138400, Pavir.9NG674000, Pavir.1NG293200, Pavir.8NG075800, Pavir.4KG339700, Pavir.2KG587400, Pavir.5KG503600, Pavir.J033200, Pavir.J306700, Pavir.7NG352400, Pavir.9NG134700, Pavir.8KG134500, Pavir.3KG430100, Pavir.3KG476400, Pavir.3NG323200, Pavir.6KG343800, Pavir.6NG145400, Pavir.5NG144000, Pavir.9NG031700,
Pavir.6KG409200, Pavir.7NG073400, Pavir.3KG247900, Pavir.8NG299100, Pavir.9KG548900, Pavir.5NG140500, Pavir.9NG004000, Pavir.6NG355200, Pavir.4NG021600, Pavir.9NG628400, Pavir.8NG060100, Pavir.5KG661900, Pavir.9NG447500, Pavir.9KG145600, Pavir.5KG441000, Pavir.7NG366200, Pavir.5KG325000, Pavir.2NG310800, Pavir.3KG563000, Pavir.1KG287600, Pavir.7NG151200, Pavir.7NG203200, Pavir.J676100, Pavir.4NG345000, Pavir.2NG509900,
Pavir.1KG060700, Pavir.5KG215800, Pavir.9KG566900, Pavir.9NG322300, Pavir.8KG355000, Pavir.7KG041900, Pavir.3KG486200, Pavir.4KG336700, Pavir.3KG463900, Pavir.3KG248100, Pavir.J238900, Pavir.6NG056200, Pavir.2KG555200, Pavir.2NG650900, Pavir.3NG328900, Pavir.1KG218600, Pavir.1KG093000, Pavir.2NG229800, Pavir.7KG166900, Pavir.5KG471600, Pavir.1NG551500, Pavir.4KG166100, Pavir.9NG037800, Pavir.9KG273100, Pavir.5KG223800,
Pavir.2NG310900, Pavir.2KG257500, Pavir.5NG616900, Pavir.5KG740300, Pavir.1NG254800, Pavir.2NG437700, Pavir.2KG373600, Pavir.6NG279100, Pavir.9KG622500, Pavir.2KG554900, Pavir.5NG559000, Pavir.6NG129600, Pavir.9KG526400, Pavir.6NG298700, Pavir.1NG130300, Pavir.2NG624600, Pavir.5NG628900, Pavir.5NG022800, Pavir.1NG114300, Pavir.J400700, Pavir.3KG564200, Pavir.9NG108300, Pavir.5KG125600, Pavir.J180500, Pavir.2KG582700,
Pavir.4NG271200, Pavir.6NG331200, Pavir.9NG492100, Pavir.2KG382500, Pavir.2KG498800, Pavir.5KG084400, Pavir.8NG121100, Pavir.3KG385100, Pavir.3KG044100, Pavir.2NG286900, Pavir.2KG417700, Pavir.5KG126400, Pavir.2NG647000, Pavir.9KG399100, Pavir.1KG101200, Pavir.1NG137900, Pavir.5KG661800, Pavir.8KG183600, Pavir.2KG254000, Pavir.3NG157200, Pavir.9KG183100, Pavir.4NG271300, Pavir.5NG589200

Targets with a motif in a conserved element (650):
Pavir.9NG286900, Pavir.9NG596500, Pavir.1NG409800, Pavir.9KG372600, Pavir.5KG070400, Pavir.1KG015500, Pavir.9NG608200, Pavir.J167500, Pavir.1NG384600, Pavir.2NG384400, Pavir.7NG267700, Pavir.7KG372900, Pavir.1NG314100, Pavir.4NG140500, Pavir.9NG732800, Pavir.8KG346800, Pavir.9KG122500, Pavir.2KG514400, Pavir.9KG428900, Pavir.5KG496700, Pavir.5KG604400, Pavir.1KG515900, Pavir.8KG049000, Pavir.9NG252300, Pavir.7NG125600,
Pavir.9NG567200, Pavir.4NG177900, Pavir.9NG649600, Pavir.7KG268900, Pavir.5KG534600, Pavir.J219600, Pavir.7KG333000, Pavir.2NG460100, Pavir.J243800, Pavir.3KG555400, Pavir.5KG774400, Pavir.5NG261700, Pavir.J461900, Pavir.5KG567700, Pavir.4NG177800, Pavir.4NG239500, Pavir.J461600, Pavir.9NG717200, Pavir.8KG225700, Pavir.8KG287300, Pavir.6KG198200, Pavir.6KG022800, Pavir.4KG049500, Pavir.9NG044100, Pavir.7NG315400,
Pavir.2KG154600, Pavir.5NG059400, Pavir.5KG056100, Pavir.9KG601300, Pavir.2NG152700, Pavir.6KG113000, Pavir.3NG220000, Pavir.5NG046500, Pavir.9KG470300, Pavir.6NG360500, Pavir.6NG113200, Pavir.2KG313200, Pavir.8NG326500, Pavir.2NG113700, Pavir.1NG111800, Pavir.9NG050300, Pavir.2KG578500, Pavir.2KG146300, Pavir.J086300, Pavir.9KG504000, Pavir.5KG413400, Pavir.J426200, Pavir.1KG351200, Pavir.1NG561900, Pavir.9KG456800,
Pavir.6KG050900, Pavir.3NG161200, Pavir.7KG256400, Pavir.J674200, Pavir.6KG322100, Pavir.4NG067900, Pavir.3NG103300, Pavir.6NG238300, Pavir.5KG242600, Pavir.5NG207500, Pavir.9KG302400, Pavir.5KG758000, Pavir.2NG320700, Pavir.1KG032800, Pavir.1NG532900, Pavir.6NG273300, Pavir.5KG578900, Pavir.1NG497000, Pavir.1NG252200, Pavir.3KG270800, Pavir.5NG012200, Pavir.7NG294100, Pavir.1KG416700, Pavir.9NG532500, Pavir.5KG612200,
Pavir.3NG307900, Pavir.3KG344600, Pavir.1NG437700, Pavir.4NG038200, Pavir.5NG520300, Pavir.9KG424100, Pavir.2NG490500, Pavir.6NG085000, Pavir.8NG031000, Pavir.1KG217000, Pavir.2NG210700, Pavir.9KG300200, Pavir.5NG408600, Pavir.6NG004200, Pavir.9NG732700, Pavir.2NG649700, Pavir.5KG171400, Pavir.9NG454600, Pavir.5NG308500, Pavir.3KG255000, Pavir.9KG543700, Pavir.1KG391900, Pavir.5NG041800, Pavir.6NG033900, Pavir.9KG370900,
Pavir.9NG179300, Pavir.4NG271500, Pavir.4KG354700, Pavir.2KG282400, Pavir.3NG247900, Pavir.5KG567800, Pavir.3KG235700, Pavir.5KG570500, Pavir.9NG151400, Pavir.9NG824500, Pavir.6KG038000, Pavir.5KG648800, Pavir.6KG059600, Pavir.2NG461000, Pavir.9NG571300, Pavir.1NG340400, Pavir.6KG284400, Pavir.4KG251400, Pavir.9KG043200, Pavir.4KG282900, Pavir.1NG081500, Pavir.1KG469500, Pavir.9NG406500, Pavir.1KG544000, Pavir.9NG370800,
Pavir.J205700, Pavir.4KG114300, Pavir.3KG059000, Pavir.9NG190500, Pavir.3KG522600, Pavir.9NG675500, Pavir.4KG219300, Pavir.6NG302900, Pavir.5KG282100, Pavir.9NG549200, Pavir.9NG365900, Pavir.4KG189300, Pavir.8KG079800, Pavir.1KG127000, Pavir.9KG478000, Pavir.4NG233000, Pavir.9NG795800, Pavir.3NG027500, Pavir.5NG066400, Pavir.9NG150400, Pavir.4NG177500, Pavir.9KG226500, Pavir.5NG146800, Pavir.2KG222100, Pavir.3KG100100,
Pavir.5KG103600, Pavir.7KG344200, Pavir.9NG048300, Pavir.9NG363200, Pavir.3KG064000, Pavir.9NG687600, Pavir.7NG022000, Pavir.4NG248300, Pavir.7NG412400, Pavir.8NG142300, Pavir.1KG337200, Pavir.9KG225900, Pavir.5NG178500, Pavir.9NG747000, Pavir.2NG406800, Pavir.1KG034600, Pavir.5NG005700, Pavir.4KG069600, Pavir.1KG137300, Pavir.9NG445000, Pavir.J548300, Pavir.2KG281700, Pavir.3KG085400, Pavir.6KG131600, Pavir.5NG544300,
Pavir.1NG076400, Pavir.9KG060500, Pavir.9NG848700, Pavir.9NG597900, Pavir.5KG729400, Pavir.6NG182000, Pavir.5KG406300, Pavir.7KG298700, Pavir.1KG495200, Pavir.5KG004400, Pavir.8NG116800, Pavir.7KG185500, Pavir.3KG255700, Pavir.4NG303200, Pavir.3NG273400, Pavir.J520000, Pavir.9NG291000, Pavir.3NG284800, Pavir.2NG393200, Pavir.5NG232900, Pavir.3KG375400, Pavir.3KG372600, Pavir.3KG205900, Pavir.7NG196900, Pavir.2NG589800,
Pavir.1NG559500, Pavir.1KG542700, Pavir.2KG046000, Pavir.9NG313400, Pavir.3KG301000, Pavir.5KG538200, Pavir.7KG037400, Pavir.3KG424800, Pavir.3NG022000, Pavir.J756100, Pavir.5NG182800, Pavir.9KG453800, Pavir.2NG486500, Pavir.4KG361300, Pavir.9KG589400, Pavir.9KG608700, Pavir.2NG052100, Pavir.6KG221300, Pavir.5NG049400, Pavir.9NG109000, Pavir.5KG367000, Pavir.1NG564200, Pavir.1KG428400, Pavir.9NG642400, Pavir.6NG212700,
Pavir.5NG595000, Pavir.6KG027200, Pavir.J336200, Pavir.6KG053100, Pavir.9NG782800, Pavir.5KG346200, Pavir.9NG281200, Pavir.4KG264000, Pavir.4KG226700, Pavir.8KG010700, Pavir.9KG167900, Pavir.3NG099900, Pavir.3KG386100, Pavir.1KG515800, Pavir.5NG562400, Pavir.9KG024500, Pavir.2NG174600, Pavir.9NG416300, Pavir.7NG087900, Pavir.J578600, Pavir.3NG241700, Pavir.6KG223400, Pavir.7KG370800, Pavir.4NG023800, Pavir.9NG150900,
Pavir.5NG612800, Pavir.4KG355600, Pavir.1KG429400, Pavir.9NG586100, Pavir.5NG624100, Pavir.6KG025700, Pavir.6KG342800, Pavir.6KG115300, Pavir.9KG232400, Pavir.5NG565300, Pavir.9NG528500, Pavir.6KG263100, Pavir.8KG011000, Pavir.8NG274100, Pavir.3KG276700, Pavir.6NG004300, Pavir.1KG370400, Pavir.9NG416100, Pavir.6KG063400, Pavir.1NG446000, Pavir.4NG019700, Pavir.9NG364400, Pavir.9NG644200, Pavir.1NG090900, Pavir.4KG070900,
Pavir.2NG348500, Pavir.3KG532100, Pavir.9KG533500, Pavir.3NG040800, Pavir.7KG423200, Pavir.5KG330500, Pavir.2KG250600, Pavir.5KG418500, Pavir.7NG233100, Pavir.1KG311400, Pavir.3NG271900, Pavir.7KG424000, Pavir.2KG063100, Pavir.2KG043000, Pavir.2KG495500, Pavir.9NG781000, Pavir.3NG325200, Pavir.9NG647200, Pavir.8NG032800, Pavir.8KG088600, Pavir.6NG314400, Pavir.7KG185400, Pavir.9NG221800, Pavir.3NG059900, Pavir.9KG039000,
Pavir.6KG221400, Pavir.4KG337800, Pavir.9NG335400, Pavir.7NG225900, Pavir.9KG649700, Pavir.5KG353900, Pavir.4KG181900, Pavir.2NG269700, Pavir.3KG553300, Pavir.2NG457600, Pavir.2KG402800, Pavir.1KG357000, Pavir.6KG297800, Pavir.5KG320500, Pavir.9NG144100, Pavir.9NG352600, Pavir.1NG463100, Pavir.9NG192400, Pavir.1NG079700, Pavir.5KG485300, Pavir.7KG286100, Pavir.4NG280600, Pavir.2KG380000, Pavir.9NG439200, Pavir.5KG403800,
Pavir.5KG140800, Pavir.9NG453000, Pavir.5KG426100, Pavir.5KG738500, Pavir.2KG095300, Pavir.5NG058300, Pavir.7NG186800, Pavir.1NG098400, Pavir.7KG293700, Pavir.9KG231800, Pavir.J337700, Pavir.3KG537600, Pavir.5KG338500, Pavir.9NG821200, Pavir.7KG019500, Pavir.9NG024400, Pavir.1KG429700, Pavir.2NG246800, Pavir.7NG285400, Pavir.4NG340200, Pavir.6KG113200, Pavir.J342300, Pavir.J168400, Pavir.2NG573200, Pavir.8KG010900,
Pavir.J322900, Pavir.5NG628200, Pavir.3KG470900, Pavir.9NG144000, Pavir.1KG280300, Pavir.5NG606300, Pavir.6KG117900, Pavir.5NG292700, Pavir.3KG312700, Pavir.3NG010300, Pavir.8NG046200, Pavir.4KG076400, Pavir.3KG020600, Pavir.2KG391100, Pavir.1NG129700, Pavir.9KG190600, Pavir.2KG551200, Pavir.3KG310400, Pavir.2KG532600, Pavir.2KG281600, Pavir.2KG406500, Pavir.9KG484300, Pavir.9NG735300, Pavir.2KG508400, Pavir.4KG224200,
Pavir.5KG076500, Pavir.9KG512200, Pavir.5KG681700, Pavir.1NG258600, Pavir.2NG476100, Pavir.4KG261400, Pavir.3KG262100, Pavir.1KG252100, Pavir.3NG154300, Pavir.2NG102400, Pavir.1KG317500, Pavir.1KG517400, Pavir.9NG583300, Pavir.2NG637700, Pavir.7NG129300, Pavir.6NG294300, Pavir.1NG024900, Pavir.2KG043100, Pavir.9NG261900, Pavir.9NG637800, Pavir.4NG327600, Pavir.2KG423200, Pavir.9NG772100, Pavir.7KG316800, Pavir.3NG302200,
Pavir.5KG440700, Pavir.4KG269300, Pavir.9NG152100, Pavir.1NG559800, Pavir.6KG235200, Pavir.5KG194400, Pavir.7NG029600, Pavir.8KG389500, Pavir.5KG542000, Pavir.9NG785600, Pavir.1KG315100, Pavir.6NG216400, Pavir.2NG442400, Pavir.9KG218100, Pavir.6KG103900, Pavir.5NG122800, Pavir.2KG514200, Pavir.1NG539600, Pavir.9NG443600, Pavir.2NG361200, Pavir.4NG325300, Pavir.4KG099000, Pavir.3KG143400, Pavir.4KG104600, Pavir.6KG115100,
Pavir.8NG050100, Pavir.1KG083500, Pavir.3NG027900, Pavir.5KG670400, Pavir.5KG312000, Pavir.9KG170000, Pavir.2KG152300, Pavir.9NG474000, Pavir.1NG089300, Pavir.9NG003600, Pavir.6KG113100, Pavir.5NG353700, Pavir.9KG205500, Pavir.3NG168300, Pavir.5KG397100, Pavir.9KG095800, Pavir.5KG675900, Pavir.5NG444400, Pavir.3KG067600, Pavir.6NG089800, Pavir.6KG027000, Pavir.8KG279000, Pavir.3NG279300, Pavir.1NG131800, Pavir.7KG120200,
Pavir.9NG053900, Pavir.9KG005000, Pavir.3KG103600, Pavir.3KG076200, Pavir.2NG259500, Pavir.1NG414300, Pavir.7NG080200, Pavir.9NG206100, Pavir.8NG032900, Pavir.2KG330800, Pavir.7NG297200, Pavir.5KG482900, Pavir.4KG037300, Pavir.2KG441100, Pavir.9NG224100, Pavir.2NG439100, Pavir.5KG753200, Pavir.5KG002700, Pavir.7NG029500, Pavir.5KG002100, Pavir.1KG239200, Pavir.2KG488500, Pavir.7NG414000, Pavir.9KG085100, Pavir.5KG354800,
Pavir.1NG038700, Pavir.5KG236900, Pavir.J406000, Pavir.8NG192500, Pavir.3KG122300, Pavir.9KG188900, Pavir.2KG551300, Pavir.3KG535100, Pavir.9NG224000, Pavir.7NG364300, Pavir.3NG051300, Pavir.4KG171800, Pavir.9NG639800, Pavir.2NG306700, Pavir.1KG109300, Pavir.5KG216900, Pavir.4NG206500, Pavir.2KG302900, Pavir.9NG723600, Pavir.5KG443900, Pavir.3NG164500, Pavir.7NG313900, Pavir.1KG242400, Pavir.5NG220500, Pavir.4KG309800,
Pavir.J294700, Pavir.9NG128400, Pavir.8KG158700, Pavir.6NG266300, Pavir.1NG450400, Pavir.1KG427000, Pavir.3KG159900, Pavir.4KG302400, Pavir.J589600, Pavir.2NG380600, Pavir.1KG372700, Pavir.9KG582400, Pavir.1KG386700, Pavir.6NG064800, Pavir.6KG115500, Pavir.1KG461000, Pavir.7KG215400, Pavir.6NG142400, Pavir.7KG394600, Pavir.J074400, Pavir.4KG134000, Pavir.9NG246100, Pavir.9NG854300, Pavir.2KG395300, Pavir.8NG119900,
Pavir.4NG162100, Pavir.J535400, Pavir.8KG381000, Pavir.9NG449800, Pavir.2KG595800, Pavir.3NG292000, Pavir.3KG072400, Pavir.5KG559000, Pavir.4NG271000, Pavir.5NG151000, Pavir.3KG231500, Pavir.9NG560200, Pavir.8KG359900, Pavir.5NG255200, Pavir.8KG223800, Pavir.5NG413800, Pavir.5NG557000, Pavir.1KG357600, Pavir.1NG447300, Pavir.9NG099500, Pavir.2KG221700, Pavir.5NG189900, Pavir.1KG537300, Pavir.1KG090700, Pavir.1NG009800,
Pavir.9NG638100, Pavir.9KG636200, Pavir.5KG162600, Pavir.2KG537500, Pavir.2KG218200, Pavir.6KG114100, Pavir.4KG004800, Pavir.3KG279500, Pavir.J531100, Pavir.5NG380400, Pavir.2NG335800, Pavir.5KG564100, Pavir.8KG028100, Pavir.4KG076100, Pavir.9NG079200, Pavir.4KG107900, Pavir.5KG669900, Pavir.1KG532200, Pavir.1NG095800, Pavir.9NG380200, Pavir.2KG293600, Pavir.J552900, Pavir.3KG130100, Pavir.9NG740600, Pavir.1NG533500,
Pavir.2NG055400, Pavir.2NG460900, Pavir.8KG334200, Pavir.9KG365100, Pavir.5NG115900, Pavir.5NG202800, Pavir.2KG415700, Pavir.1NG496800, Pavir.1KG217700, Pavir.9KG190500, Pavir.2NG648500, Pavir.7NG038800, Pavir.2NG250700, Pavir.3KG175600, Pavir.7KG175800, Pavir.J249900, Pavir.2NG172400, Pavir.4KG285700, Pavir.7KG230600, Pavir.1NG428600, Pavir.3KG119100, Pavir.6NG238400, Pavir.9KG039100, Pavir.7NG153100, Pavir.1NG345200,
Pavir.8KG391900, Pavir.1NG376100, Pavir.2NG471700, Pavir.6KG115200, Pavir.1KG233100, Pavir.9KG385300, Pavir.J606200, Pavir.5NG178400, Pavir.3KG208000, Pavir.2NG051200, Pavir.1KG434700, Pavir.9NG232300, Pavir.1KG011100, Pavir.2KG520900, Pavir.2KG560000, Pavir.2NG061000, Pavir.J777400, Pavir.3KG305600, Pavir.4KG297800, Pavir.3KG338600, Pavir.5NG247900, Pavir.7KG130600, Pavir.9NG639900, Pavir.9KG187300, Pavir.J167600
